# Biosynthesis of unsaturated fatty acids - Pseudarthrobacter sulfonivorans
KEGG pathway psul01040
Organism: Pseudarthrobacter sulfonivorans (Prokaryotes > Bacteria > Actinomycetota > Pseudarthrobacter)
Projected from a reference pathway through KEGG orthologs, so not all of it need apply to this organism.
Class: Metabolism > Lipid metabolism

Reactions
- (6Z,9Z,12Z,15Z,18Z,21Z)-Tetracosahexaenoyl-CoA => (2E,6Z,9Z,12Z,15Z,18Z,21Z)-Tetracosaheptaenoyl-CoA. (6Z,9Z,12Z,15Z,18Z,21Z)-Tetracosahexaenoyl-CoA + Oxygen <=> (2E,6Z,9Z,12Z,15Z,18Z,21Z)-Tetracosaheptaenoyl-CoA + Hydrogen peroxide (R07934, EC 1.3.3.6). Catalysed by acyl-CoA oxidase: AU252_21750.
- (6Z,9Z,12Z,15Z,18Z)-Tetracosapentaenoyl-CoA => (2E,6Z,9Z,12Z,15Z,18Z)-Tetracosahexaenoyl-CoA. (6Z,9Z,12Z,15Z,18Z)-Tetracosapentaenoyl-CoA + Oxygen <=> (2E,6Z,9Z,12Z,15Z,18Z)-Tetracosahexaenoyl-CoA + Hydrogen peroxide (R07950, EC 1.3.3.6). Catalysed by acyl-CoA oxidase: AU252_21750.
- Palmitoyl-CoA => Hexadecanoic acid. Palmitoyl-CoA + H2O <=> CoA + Hexadecanoic acid (R01274, EC 3.1.2.2, 3.1.2.20, 3.1.2.-). Catalysed by acyl-CoA thioesterase I: AU252_15580, AU252_17685; acyl-CoA thioesterase II: AU252_00115, AU252_19885.
- Links Stearoyl-CoA and Oleoyl-CoA. Stearoyl-CoA + NADPH + H+ + Oxygen <=> Oleoyl-CoA + NADP+ + 2 H2O (R12048, EC 1.14.19.-). Catalysed by NADPH-dependent stearoyl-CoA 9-desaturase: AU252_14050; stearoyl-CoA 9-desaturase NADPH oxidoreductase: AU252_14045.

Compounds on the reference map, across all species
Palmitoyl-CoA; Arachidonate; Hexadecanoic acid; Stearoyl-CoA; Oleoyl-CoA; (9Z)-Octadecenoic acid; Oleoyl-[acyl-carrier protein]; Octadecanoic acid; Linoleate; Eicosanoyl-CoA; Linoleoyl-CoA; Arachidonyl-CoA; gamma-Linolenoyl-CoA; Dihomo-gamma-linolenate; 8,11,14-Eicosatrienoyl-CoA; Octadecanoyl-[acyl-carrier protein]; Hexadecanoyl-[acp]; Icosanoic acid; (6Z,9Z,12Z)-Octadecatrienoic acid; (9Z,12Z,15Z)-Octadecatrienoic acid; (5Z,8Z,11Z,14Z,17Z)-Icosapentaenoic acid; (4Z,7Z,10Z,13Z,16Z,19Z)-Docosahexaenoic acid; Docosanoic acid; Erucic acid; Tetracosanoic acid; (15Z)-Tetracosenoic acid; Linoleoyl-[acyl-carrier protein]; alpha-Linolenoyl-ACP; (9Z,12Z,15Z)-Octadecatrienoyl-CoA; (6Z,9Z,12Z,15Z)-Octadecatetraenoyl-CoA; (8Z,11Z,14Z,17Z)-Icosatetraenoyl-CoA; (5Z,8Z,11Z,14Z,17Z)-Icosapentaenoyl-CoA; (7Z,10Z,13Z,16Z,19Z)-Docosapentaenoyl-CoA; (9Z,12Z,15Z,18Z,21Z)-Tetracosapentaenoyl-CoA; (6Z,9Z,12Z,15Z,18Z,21Z)-Tetracosahexaenoyl-CoA; (4Z,7Z,10Z,13Z,16Z,19Z)-Docosahexaenoyl-CoA; (7Z,10Z,13Z,16Z)-Docosatetraenoyl-CoA; (9Z,12Z,15Z,18Z)-Tetracosatetraenoyl-CoA; (6Z,9Z,12Z,15Z,18Z)-Tetracosapentaenoyl-CoA; (4Z,7Z,10Z,13Z,16Z)-Docosapentaenoyl-CoA; (11Z,14Z,17Z)-Icosatrienoyl-CoA; (11Z,14Z)-Icosadienoyl-CoA; (7Z,10Z,13Z,16Z,19Z)-Docosapentaenoic acid; Icosatrienoic acid; Icosadienoic acid; Icosenoic acid; Adrenic acid; Docosanoyl-CoA; Tetracosanoyl-CoA; Icosenoyl-CoA; Docosenoyl-CoA; Tetracosenoyl-CoA; (13Z,16Z)-Docosadienoic acid; (13Z,16Z)-Docosadienoyl-CoA; Ximenoyl-CoA; Palmitoleoyl-CoA; Cerotoyl-CoA; Montanoyl-CoA; (6Z,9Z)-Octadecadienoyl-CoA; (8Z,11Z)-Icosadienoyl-CoA; (5Z,8Z,11Z)-Icosatrienoyl-CoA; (7Z,10Z,13Z)-Docosatrienoyl-CoA; Sapienoyl-CoA; cis-Vaccenoyl-CoA; Paullinoyl-CoA; (11Z,14Z,17Z,20Z,23Z)-Hexacosapentaenoyl-CoA; (13Z,16Z,19Z,22Z,25Z)-Octacosapentaenoyl-CoA; (8Z,11Z,14Z,17Z,20Z,23Z)-Hexacosahexaenoyl-CoA; (10Z,13Z,16Z,19Z,22Z,25Z)-Octacosahexaenoyl-CoA; (11Z,14Z,17Z,20Z)-Hexacosatetraenoyl-CoA; (13Z,16Z,19Z,22Z)-Octacosatetraenoyl-CoA; (8Z,11Z,14Z,17Z,20Z)-Hexacosapentaenoyl-CoA; (10Z,13Z,16Z,19Z,22Z)-Octacosapentaenoyl-CoA; (6Z,9Z)-Hexadecadienoyl-CoA
